FANCB: predicted functional interactions
Reactome functional interaction network. Organism: Homo sapiens.

- FANCB has a predicted functional interaction (classifier score) with ATAD5 (0.88), AUNIP (0.88), BRCA1 (0.95), E2F7 (0.88), ERCC6L (0.95), EXO1 (0.90), MCM10 (0.91), MMS22L (0.92), PARPBP (0.90), RAD54L (0.93), TOP2A (0.89), WDHD1 (0.90), XRCC2 (0.91).